A KEGG organism pathway
Organism: Achromobacter veterisilvae (Prokaryotes > Bacteria > Betaproteobacteria > Achromobacter)
Genes are placed on KEGG's reference pathway by orthology. The organism may not use every step.
Only part of this genome's gene assignments is listed here.

## Reaction sequence 1
(1) GTP => Formamidopyrimidine nucleoside triphosphate. GTP + H2O <=> Formamidopyrimidine nucleoside triphosphate (R00428, EC 3.5.4.16). Catalysed by GTP cyclohydrolase IA: folE (WHX56_18475); GTP cyclohydrolase IB: folE2 (WHX56_13395).
(2) Formamidopyrimidine nucleoside triphosphate => 2,5-Diaminopyrimidine nucleoside triphosphate. Formamidopyrimidine nucleoside triphosphate + H2O <=> 2,5-Diaminopyrimidine nucleoside triphosphate + Formate (R05046, EC 3.5.4.16). Catalysed by GTP cyclohydrolase IA: folE; GTP cyclohydrolase IB: folE2.
(3) 2,5-Diaminopyrimidine nucleoside triphosphate <=> 2,5-Diamino-6-(5'-triphosphoryl-3',4'-trihydroxy-2'-oxopentyl)-amino-4-oxopyrimidine (R05048, EC 3.5.4.16). Catalysed by GTP cyclohydrolase IA: folE; GTP cyclohydrolase IB: folE2.
(4) 2,5-Diamino-6-(5'-triphosphoryl-3',4'-trihydroxy-2'-oxopentyl)-amino-4-oxopyrimidine => 7,8-Dihydroneopterin 3'-triphosphate. 7,8-Dihydroneopterin 3'-triphosphate + H2O <=> 2,5-Diamino-6-(5'-triphosphoryl-3',4'-trihydroxy-2'-oxopentyl)-amino-4-oxopyrimidine (R04639, EC 3.5.4.16). Catalysed by GTP cyclohydrolase IA: folE; GTP cyclohydrolase IB: folE2.
(5) 7,8-Dihydroneopterin 3'-triphosphate => 6-Carboxy-5,6,7,8-tetrahydropterin. 7,8-Dihydroneopterin 3'-triphosphate + H2O <=> 6-Carboxy-5,6,7,8-tetrahydropterin + Acetaldehyde + Triphosphate (R09959, EC 4.1.2.50). Catalysed by 6-pyruvoyltetrahydropterin/6-carboxytetrahydropterin synthase: queD (WHX56_21120).
(6) 6-Carboxy-5,6,7,8-tetrahydropterin => 7-Carboxy-7-carbaguanine. 6-Carboxy-5,6,7,8-tetrahydropterin <=> 7-Carboxy-7-carbaguanine + Ammonia (R10002, EC 4.3.99.3). Catalysed by 7-carboxy-7-deazaguanine synthase: queE (WHX56_21115).
(7) 7-Carboxy-7-carbaguanine => 7-Cyano-7-carbaguanine. 2 ATP + Ammonia + 7-Carboxy-7-carbaguanine <=> 2 AMP + 2 Diphosphate + 7-Cyano-7-carbaguanine (R09978, EC 6.3.4.20). Catalysed by 7-cyano-7-deazaguanine synthase: queC (WHX56_01835).
(8) 7-Cyano-7-carbaguanine => 7-Aminomethyl-7-carbaguanine. 7-Aminomethyl-7-carbaguanine + 2 NADP+ <=> 7-Cyano-7-carbaguanine + 2 NADPH + 2 H+ (R07605, EC 1.7.1.13). Catalysed by 7-cyano-7-deazaguanine reductase: queF (WHX56_24620).

## Further reactions
  7,8-Dihydroneopterin => 6-(Hydroxymethyl)-7,8-dihydropterin. 7,8-Dihydroneopterin <=> Glycolaldehyde + 6-(Hydroxymethyl)-7,8-dihydropterin (R03504, EC 4.1.2.25). Catalysed by 7,8-dihydroneopterin aldolase/epimerase/oxygenase: folB (WHX56_06695).
  6-(Hydroxymethyl)-7,8-dihydropterin => Dihydropteroate. 6-(Hydroxymethyl)-7,8-dihydropterin + 4-Aminobenzoate <=> Dihydropteroate + H2O (R03066, EC 2.5.1.15). Catalysed by dihydropteroate synthase: folP (WHX56_27515).
  6-Hydroxymethyl-7,8-dihydropterin diphosphate => Dihydropteroate. 6-Hydroxymethyl-7,8-dihydropterin diphosphate + 4-Aminobenzoate <=> Diphosphate + Dihydropteroate (R03067, EC 2.5.1.15). Catalysed by dihydropteroate synthase: folP.
  Dihydropteroate => Dihydrofolate. ATP + Dihydropteroate + L-Glutamate <=> ADP + Orthophosphate + Dihydrofolate (R02237, EC 6.3.2.12, 6.3.2.17). Catalysed by dihydrofolate synthase / folylpolyglutamate synthase: folC (WHX56_18010).
  GTP => 2,5-Diamino-6-(5-phospho-D-ribosylamino)pyrimidin-4(3H)-one. GTP + 4 H2O <=> Formate + 2,5-Diamino-6-(5-phospho-D-ribosylamino)pyrimidin-4(3H)-one + 2 Orthophosphate (R00425, EC 3.5.4.25). Catalysed by 3,4-dihydroxy 2-butanone 4-phosphate synthase / GTP cyclohydrolase II: ribBA (WHX56_30130).
  7,8-Dihydroneopterin 3'-triphosphate => 6-Pyruvoyltetrahydropterin. 7,8-Dihydroneopterin 3'-triphosphate <=> 6-Pyruvoyltetrahydropterin + Triphosphate (R04286, EC 4.2.3.12). Catalysed by 6-pyruvoyltetrahydropterin/6-carboxytetrahydropterin synthase: queD.
  GTP => (8S)-3',8-Cyclo-7,8-dihydroguanosine 5'-triphosphate. GTP + S-Adenosyl-L-methionine + Reduced acceptor <=> (8S)-3',8-Cyclo-7,8-dihydroguanosine 5'-triphosphate + 5'-Deoxyadenosine + L-Methionine + Acceptor (R09394, EC 4.1.99.22). Catalysed by GTP 3',8-cyclase: moaA (WHX56_18725), moaA (WHX56_28425).
  (8S)-3',8-Cyclo-7,8-dihydroguanosine 5'-triphosphate => Precursor Z. (8S)-3',8-Cyclo-7,8-dihydroguanosine 5'-triphosphate + H2O <=> Precursor Z + Diphosphate (R11372, EC 4.6.1.17). Catalysed by cyclic pyranopterin monophosphate synthase: moaC (WHX56_28395).
  Molybdopterin => Adenylated molybdopterin. ATP + Molybdopterin <=> Diphosphate + Adenylated molybdopterin (R09726, EC 2.7.7.75). Catalysed by molybdopterin adenylyltransferase: moaB (WHX56_28410); molybdopterin adenylyltransferase: mog (WHX56_28010).
  7,8-Dihydroneopterin => 7,8-Dihydroxanthopterin. 7,8-Dihydroneopterin + Oxygen <=> 7,8-Dihydroxanthopterin + Formate + Glycolaldehyde (R11037, EC 1.13.11.81). Catalysed by 7,8-dihydroneopterin aldolase/epimerase/oxygenase: folB.
  7,8-Dihydroneopterin <=> 7,8-Dihydromonapterin (R11073, EC 5.1.99.8). Catalysed by 7,8-dihydroneopterin aldolase/epimerase/oxygenase: folB.
  Tetrahydrofolate <=> THF-L-glutamate. ATP + Tetrahydrofolate + L-Glutamate <=> ADP + Orthophosphate + THF-L-glutamate (R00942, EC 6.3.2.17). Catalysed by dihydrofolate synthase / folylpolyglutamate synthase: folC.
  Molybdoenzyme molybdenum cofactor => Guanylyl molybdenum cofactor. Molybdoenzyme molybdenum cofactor + GTP <=> Guanylyl molybdenum cofactor + Diphosphate (R11581, EC 2.7.7.77). Catalysed by molybdenum cofactor guanylyltransferase: mobA (WHX56_28420).
  THF-polyglutamate <=> THF-polyglutamate. ATP + THF-polyglutamate(n) + L-Glutamate <=> ADP + Orthophosphate + THF-polyglutamate(n+1) (R04241, EC 6.3.2.17). Catalysed by dihydrofolate synthase / folylpolyglutamate synthase: folC.

Name of this pathway: Folate biosynthesis - Achromobacter veterisilvae
KEGG pathway avh00790
Class: Metabolism > Metabolism of cofactors and vitamins

## Modules complete in this genome
  PreQ1 biosynthesis, GTP => 7-Aminomethyl-7-deazaguanine (M00988)
